# Carbon fixation pathways in prokaryotes - Melissococcus plutonius ATCC 35311
KEGG pathway mps00720
Organism: Melissococcus plutonius ATCC 35311 (Prokaryotes > Bacteria > Bacilli > Melissococcus)
The steps and any description are KEGG's general ones. This genome's genes are matched to them by orthology.
Class: Metabolism > Energy metabolism

[Phosphate acetyltransferase-acetate kinase pathway, acetyl-CoA => acetate (module M00579, complete in this genome)]
(1) Acetyl-CoA <=> Acetyl phosphate. Acetyl-CoA + Orthophosphate <=> CoA + Acetyl phosphate (R00230, EC 2.3.1.8). Catalysed by phosphate acetyltransferase: MPTP_0728.
(2) Acetyl phosphate <=> Acetate. ATP + Acetate <=> ADP + Acetyl phosphate (R00315, EC 2.7.2.1). Catalysed by acetate kinase: MPTP_1387.

[Further reactions]
Acetyl-CoA => Malonyl-CoA. ATP + Acetyl-CoA + HCO3- <=> ADP + Orthophosphate + Malonyl-CoA (R00742, EC 6.4.1.2). Catalysed by acetyl-CoA carboxylase, biotin carboxylase subunit: MPTP_0576; acetyl-CoA carboxylase carboxyl transferase subunit alpha: MPTP_0578; acetyl-CoA carboxylase carboxyl transferase subunit beta: MPTP_0577; acetyl-CoA carboxylase biotin carboxyl carrier protein: MPTP_0574.
Acetyl-CoA => Pyruvate. 2 Reduced ferredoxin + Acetyl-CoA + CO2 + 2 H+ <=> 2 Oxidized ferredoxin + Pyruvate + CoA (R01196, EC 1.2.7.1). Catalysed by pyruvate-ferredoxin/flavodoxin oxidoreductase: MPTP_0833.
Acetyl-CoA => Pyruvate. Pyruvate + CoA + Oxidized flavodoxin <=> Acetyl-CoA + CO2 + Reduced flavodoxin (R10866, EC 1.2.8.1). Catalysed by pyruvate-ferredoxin/flavodoxin oxidoreductase: MPTP_0833.
Formate + Tetrahydrofolate => 10-Formyltetrahydrofolate. Tetrahydrofolate + Formate + ATP <=> ADP + Orthophosphate + 10-Formyltetrahydrofolate (R00943, EC 6.3.4.3). Catalysed by formate--tetrahydrofolate ligase: MPTP_1168.
10-Formyltetrahydrofolate => 5,10-Methenyltetrahydrofolate. 5,10-Methenyltetrahydrofolate + H2O <=> 10-Formyltetrahydrofolate + H+ (R01655, EC 3.5.4.9). Catalysed by methylenetetrahydrofolate dehydrogenase (NADP+) / methenyltetrahydrofolate cyclohydrolase: MPTP_0756.
5,10-Methenyltetrahydrofolate => 5,10-Methylenetetrahydrofolate. 5,10-Methylenetetrahydrofolate + NADP+ <=> 5,10-Methenyltetrahydrofolate + NADPH (R01220, EC 1.5.1.5). Catalysed by methylenetetrahydrofolate dehydrogenase (NADP+) / methenyltetrahydrofolate cyclohydrolase: MPTP_0756.

[Modules complete in this genome]
Phosphate acetyltransferase-acetate kinase pathway, acetyl-CoA => acetate (M00579)
